Prescottella equi U19
=====================

Carbohydrate-active enzymes of this genome, by CAZy family (locus or protein name [GenBank protein]).
Taxonomy ID: 43767
Lineage: cellular organisms; Bacteria; Bacillati; Actinomycetota; Actinomycetes; Mycobacteriales; Nocardiaceae; Prescottella
Glycoside Hydrolases (GH) in 38 proteins; GlycosylTransferases (GT) in 48 proteins; Carbohydrate Esterases (CE) in 5 proteins; Carbohydrate-Binding Modules (CBM) in 4 proteins

GH1
  REA19_26970 [BDE59681.1]
  REA19_21030 [BDE59087.1]
GH3
  REA19_41070 [BDE61091.1]
  REA19_10650 [BDE58049.1]
GH5
  REA19_38200 [BDE60804.1]
  REA19_10920 [BDE58076.1]
  REA19_13860 [BDE58370.1]
GH13
  REA19_17960 (GlgE) [BDE58780.1]
  REA19_27560 (TreY) [BDE59740.1]
  REA19_30310 [BDE60015.1]
GH15
  REA19_29690 [BDE59953.1]
  REA19_06390 [BDE57623.1]
GH19
  REA19_23220 [BDE59306.1]
GH25
  REA19_46550 [BDE61639.1]
GH43
  REA19_13500 [BDE58334.1]
GH57
  REA19_31830 [BDE60167.1]
GH63
  REA19_46560 [BDE61640.1]
GH65
  REA19_25190 [BDE59503.1]
  REA19_24140 [BDE59398.1]
  REA19_22090 [BDE59193.1]
GH76
  REA19_39740 [BDE60958.1]
GH183
  REA19_46860 [BDE61670.1]
  REA19_30610 [BDE60045.1]
  REA19_40900 [BDE61074.1]
GHnc
  REA19_37770 [BDE60761.1]
  REA19_46490 [BDE61633.1]
  REA19_32680 [BDE60252.1]
  REA19_25460 [BDE59530.1]
  REA19_13060 [BDE58290.1]
  REA19_12260 [BDE58210.1]
  REA19_14120 [BDE58396.1]
  REA19_12270 (RpfB) [BDE58211.1]
  REA19_12840 [BDE58268.1]
  REA19_14660 [BDE58450.1]
GHnc+CBM50
  REA19_20330 [BDE59017.1]
GT1
  REA19_19860 [BDE58970.1]
GT2
  REA19_45610 [BDE61545.1]
  REA19_36140 [BDE60598.1]
  REA19_46500 [BDE61634.1]
  REA19_28100 [BDE59794.1]
  REA19_40670 [BDE61051.1]
  REA19_33750 [BDE60359.1]
  REA19_40680 [BDE61052.1]
  REA19_02350 [BDE57219.1]
  REA19_02400 (Glft1) [BDE57224.1]
  REA19_07730 [BDE57757.1]
  REA19_02380 [BDE57222.1]
  REA19_01850 (Glft2) [BDE57169.1]
  REA19_09620 [BDE57946.1]
  REA19_03010 [BDE57285.1]
GT4
  REA19_21100 [BDE59094.1]
  REA19_37790 (MshA) [BDE60763.1]
  REA19_31840 [BDE60168.1]
  REA19_26180 [BDE59602.1]
  REA19_27060 [BDE59690.1]
  REA19_28310 [BDE59815.1]
  REA19_41160 [BDE61100.1]
  REA19_14580 [BDE58442.1]
GT20
  REA19_09670 (Otsa_2) [BDE57951.1]
  REA19_07430 (Otsa_1) [BDE57727.1]
GT26
  REA19_40690 (TagA) [BDE61053.1]
GT28
  REA19_27940 (MurG) [BDE59778.1]
GT35
  REA19_17980 [BDE58782.1]
GT39
  REA19_12170 [BDE58201.1]
GT51
  REA19_46190 (Pona1_1) [BDE61603.1]
  REA19_46380 (Pona1_3) [BDE61622.1]
  REA19_46330 (Pona1_2) [BDE61617.1]
  REA19_04890 [BDE57473.1]
GT53
  REA19_17570 [BDE58741.1]
  REA19_01990 [BDE57183.1]
  REA19_02000 [BDE57184.1]
GT81
  REA19_14530 (GpgS) [BDE58437.1]
GT85
  REA19_02120 [BDE57196.1]
GT87
  REA19_39060 [BDE60890.1]
  REA19_28200 [BDE59804.1]
  REA19_14210 (PimE) (fragment) [BDE58405.1]
GT89
  REA19_01880 [BDE57172.1]
GT119
  REA19_27950 (FtsW) [BDE59779.1]
  REA19_03460 [BDE57330.1]
  REA19_00250 [BDE57009.1]
  REA19_11160 [BDE58100.1]
GTnc
  REA19_27040 [BDE59688.1]
  REA19_22060 [BDE59190.1]
CE1
  REA19_21150 [BDE59099.1]
  REA19_01890 [BDE57173.1]
  REA19_09130 [BDE57897.1]
CE14
  REA19_13100 (McA) [BDE58294.1]
  REA19_14270 (MshB) [BDE58411.1]
CBM48+GH13
  REA19_17950 (GlgB) [BDE58779.1]
  REA19_27550 [BDE59739.1]
  REA19_27580 (TreZ) [BDE59742.1]